Organism: Manihot esculenta
Source: MapMan bin assignment (MapMan store resource 540)

Genes assigned to this bin (2):
- LOC110603435 (sphingolipid delta(4)-desaturase DES1-like)
- LOC110605395 (sphingolipid delta(4)-desaturase DES1-like)

MapMan bin: Lipid metabolism > sphingolipid metabolism > ceramide biosynthesis > delta-4 sphingolipid desaturase (DSD)
Identifier: 5.4.1.4
Parent bin: Lipid metabolism > sphingolipid metabolism > ceramide biosynthesis
